Growth factor receptor-bound protein 2 (Endophilin-A3, Sh3gl3, UniProt Q62421)

Organism: Mus musculus

Function
Implicated in endocytosis. May recruit other proteins to membranes with high curvature (By similarity).

Reactions it takes part in
Insulin receptor substrate 1 with Phosphorylation + SHC-transforming protein 1 with phosphorylation + Growth factor receptor-bound protein 2 => GRB2-IRS-SHC complex
Linker for activation of T-cells family member 1 => Growth factor receptor-bound protein 2
Growth factor receptor-bound protein 2 => Son of sevenless homolog 1

Regulation
SHC-transforming protein 1 activates (+) Growth factor receptor-bound protein 2
Growth factor receptor-bound protein 2 activates (+) Son of sevenless homolog 1
Epidermal growth factor receptor activates (+) Growth factor receptor-bound protein 2
Linker for activation of T-cells family member 1 with Phosphate activates (+) Growth factor receptor-bound protein 2
SHC-transforming protein 1 activates (+) [Growth factor receptor-bound protein 2:SHC-transforming protein 1:Son of sevenless homolog 1]
[Growth factor receptor-bound protein 2:SHC-transforming protein 1:Son of sevenless homolog 1] activates (+) Guanosine diphosphate